Organism: Ophiocordyceps camponoti-floridani. Proteins placed by automatic annotation (unreviewed entries).

Member: lycopene beta-cyclase (EC 5.5.1.19); 15-cis-phytoene synthase (EC 2.5.1.32). Genes: GQ602_002670 (A0A8H4QB72), GQ602_000393 (A0A8H4VGD4)
  gamma-carotene = all-trans-beta-carotene [RHEA:32239]
  all-trans-lycopene = gamma-carotene [RHEA:32219]
  2 (2E,6E,10E)-geranylgeranyl diphosphate = 15-cis-phytoene + 2 diphosphate [RHEA:34475]

Pathway: beta-carotene biosynthesis (carotenoid biosynthesis) in Ophiocordyceps camponoti-floridani.
